AGORA2 Turicibacter sp HGF1: Arginine and proline metabolism
Organism: Turicibacter sp HGF1
10 reactions and 10 genes.

1. 5-deoxyadenosine nuclosidase
   5-Deoxyadenosine + H2O -> 5-deoxyribose + Adenine  (cytosol)

2. acetylornithine transaminase, EC 2.6.1.11
   N(2)-acetyl-L-ornithine + 2-Oxoglutarate <-> 2-acetamido-5-oxopentanoate + L-glutamate  (cytosol)
   Genes: HMPREF9402_RS04510

3. Adenosylmethionine Decarboxylase, EC 4.1.1.50
   S-Adenosyl-L-methionine + H+ -> S-Adenosylmethioninamine + CO2  (cytosol)
   Genes: HMPREF9402_RS07965

4. arginine decarboxylase, EC 4.1.1.19
   L-arginine + H+ -> agmatinium(2+) + CO2  (cytosol)
   Genes: HMPREF9402_RS07960

5. agmatinase, EC 3.5.3.11
   agmatinium(2+) + H2O -> Putrescine + Urea  (cytosol)
   Genes: HMPREF9402_RS07975

6. L-Erythro-4-Hydroxyglutamate:2-Oxoglutarate Aminotransferase, EC 2.6.1.1
   2-Oxoglutarate + erythro-4-hydroxy-L-glutamate(1-) -> 4-hydroxy-2-oxoglutarate(2-) + L-glutamate  (cytosol)
   Genes: HMPREF9402_RS00530 or HMPREF9402_RS02455

7. 2-dehydro-3-deoxy-phosphogluconate aldolase, EC 4.1.2.14
   4-hydroxy-2-oxoglutarate(2-) <-> glyoxylate + Pyruvate  (cytosol)
   Genes: HMPREF9402_RS07885 and HMPREF9402_RS07885

8. methylthioadenosine nucleosidase, EC 3.2.2.16
   5-Methylthioadenosine + H2O -> 5-Methylthio-D-ribose + Adenine  (cytosol)
   Genes: (HMPREF9402_RS05915 or HMPREF9402_RS10205) and (HMPREF9402_RS10205 or HMPREF9402_RS05915)

9. L-ProlineNADP+ 5-oxidoreductase, EC 1.5.1.2
   NADP+ + L-proline <-> 1-Pyrroline-5-carboxylate + 2 H+ + NADPH  (cytosol)
   Genes: HMPREF9402_RS12815

10. L-ProlineNAD+ 5-Oxidoreductase, EC 1.5.1.2, 1.5.99.8
   NAD+ + L-proline -> 1-Pyrroline-5-carboxylate + 2 H+ + NADH  (cytosol)
   Genes: HMPREF9402_RS12815